Pathway: Other types of O-glycan biosynthesis - Nannochloropsis gaditana
KEGG pathway ngd00514
Organism: Nannochloropsis gaditana (Eukaryotes > Protists > Stramenopiles > Eustigmatophytes)
The steps and any description are KEGG's general ones. This genome's genes are matched to them by orthology.
Class: Metabolism > Glycan biosynthesis and metabolism

O-linked glycosylation is the attachment of monosaccharides to the hydroxyl groups of amino acids, mostly serine and threonine, and is found in eukaryotes, archaea and bacteria. O-glycans exhibit diverse types of modifications where the innermost monosaccharide is N-acetylgalactosamine (map00512), mannose in mammals (map00515), and others (this map) including N-acetylglucosamine, fucose, glucose, galactose, mannose in yeast and arabinose in plants.

Reactions:
- UDP-D-galactose + Tn antigen <=> UDP + Thomsen-Friedenreich antigen (R05908, EC 2.4.1.122). Catalysed by glycoprotein-N-acetylgalactosamine 3-beta-galactosyltransferase: C1GALT1 (NGA_0449900).
